MapMan bin: Lipid metabolism > lipid A biosynthesis
Species: Vanilla planifolia
Database: MapMan bin assignment (PLAZA 5.0)
Identifier: 5.6
Parent bin: Lipid metabolism
Child terms with annotated genes: Lipid metabolism > lipid A biosynthesis > UDP-N-acetylglucosamine O-acyltransferase (LpxA) (1); Lipid metabolism > lipid A biosynthesis > UDP-3-O-acyl N-acetylglucosamine deacetylase (LpxC) (2); Lipid metabolism > lipid A biosynthesis > UDP-3-O-(3-hydroxymyristoyl)glucosamine N-acyltransferase (LpxD) (2); Lipid metabolism > lipid A biosynthesis > lipid-A-disaccharide synthase (LpxB) (3); Lipid metabolism > lipid A biosynthesis > tetra-acyl-disaccharide kinase (LpxK) (1); Lipid metabolism > lipid A biosynthesis > 3-deoxy-D-manno-octulosonic acid (Kdo) transferase (KdtA) (2)

Lipid metabolism > lipid A biosynthesis > UDP-N-acetylglucosamine O-acyltransferase (LpxA) (1):
HPP92_023401

Lipid metabolism > lipid A biosynthesis > UDP-3-O-acyl N-acetylglucosamine deacetylase (LpxC) (2):
HPP92_013128, HPP92_013158

Lipid metabolism > lipid A biosynthesis > UDP-3-O-(3-hydroxymyristoyl)glucosamine N-acyltransferase (LpxD) (2):
HPP92_009395 HPP92_009390

Lipid metabolism > lipid A biosynthesis > lipid-A-disaccharide synthase (LpxB) (3):
HPP92_010001 HPP92_010007 HPP92_015259

Lipid metabolism > lipid A biosynthesis > tetra-acyl-disaccharide kinase (LpxK) (1):
- HPP92_012407

Lipid metabolism > lipid A biosynthesis > 3-deoxy-D-manno-octulosonic acid (Kdo) transferase (KdtA) (2):
- HPP92_006792
- HPP92_006796
